Tyrosine metabolism - Cyclonatronum proteinivorum
KEGG pathway cprv00350
Organism: Cyclonatronum proteinivorum (Prokaryotes > Bacteria > Balneolota > Cyclonatronum)
Genes are placed on KEGG's reference pathway by orthology. The organism may not use every step.
Class: Metabolism > Amino acid metabolism

## Tyrosine degradation, tyrosine => homogentisate (module M00044, partly present)
1. L-Tyrosine <=> 3-(4-Hydroxyphenyl)pyruvate. L-Tyrosine + 2-Oxoglutarate <=> 3-(4-Hydroxyphenyl)pyruvate + L-Glutamate (R00734, EC 2.6.1.1, 2.6.1.9). Catalysed by aspartate aminotransferase: CYPRO_0307; histidinol-phosphate aminotransferase: CYPRO_1066, CYPRO_2371.
2. 3-(4-Hydroxyphenyl)pyruvate => Homogentisate. 3-(4-Hydroxyphenyl)pyruvate + Oxygen <=> Homogentisate + CO2 (R02521, EC 1.13.11.27). Catalysed by 4-hydroxyphenylpyruvate dioxygenase: CYPRO_1805.
3. Homogentisate => 4-Maleylacetoacetate. Homogentisate + Oxygen <=> 4-Maleylacetoacetate (R02519, EC 1.13.11.5). Catalysed by homogentisate 1,2-dioxygenase: CYPRO_1806.
4. 4-Maleylacetoacetate => 4-Fumarylacetoacetate. Reaction R03181. No gene is listed for this step.
5. 4-Fumarylacetoacetate => Acetoacetate + Fumarate. Acetoacetate + Fumarate <=> 4-Fumarylacetoacetate + H2O (R01364, EC 3.7.1.2). Catalysed by fumarylacetoacetase: CYPRO_2745.

## Further reactions
- Tyramine => 4-Hydroxyphenylacetaldehyde. Tyramine + H2O + Oxygen <=> 4-Hydroxyphenylacetaldehyde + Ammonia + Hydrogen peroxide (R02382, EC 1.4.3.4). Catalysed by monoamine oxidase: CYPRO_0842.
- 2,4-Dihydroxyhept-2-enedioate => Succinate semialdehyde. Succinate semialdehyde + Pyruvate <=> 2,4-Dihydroxyhept-2-enedioate (R01647, EC 4.1.2.52). Catalysed by 4-hydroxy-2-oxoheptanedioate aldolase: CYPRO_2436, CYPRO_2455.
- Succinate semialdehyde => Succinate. Succinate semialdehyde + NAD+ + H2O <=> Succinate + NADH + H+ (R00713, EC 1.2.1.16). Catalysed by succinate-semialdehyde dehydrogenase / glutarate-semialdehyde dehydrogenase: CYPRO_0406.
- Succinate semialdehyde => Succinate. Succinate semialdehyde + NADP+ + H2O <=> Succinate + NADPH + H+ (R00714, EC 1.2.1.16, 1.2.1.79). Catalysed by succinate-semialdehyde dehydrogenase / glutarate-semialdehyde dehydrogenase: CYPRO_0406.
- Dopamine => 3,4-Dihydroxyphenylacetaldehyde. Dopamine + H2O + Oxygen <=> 3,4-Dihydroxyphenylacetaldehyde + Ammonia + Hydrogen peroxide (R04300, EC 1.4.3.4). Catalysed by monoamine oxidase: CYPRO_0842.
- 3-Methoxytyramine => 3-Methoxy-4-hydroxyphenylacetaldehyde. 3-Methoxytyramine + H2O + Oxygen <=> 3-Methoxy-4-hydroxyphenylacetaldehyde + Hydrogen peroxide + Ammonia (R04890, EC 1.4.3.4). Catalysed by monoamine oxidase: CYPRO_0842.
- L-Noradrenaline => 3,4-Dihydroxymandelaldehyde. L-Noradrenaline + H2O + Oxygen <=> 3,4-Dihydroxymandelaldehyde + Ammonia + Hydrogen peroxide (R02532, EC 1.4.3.4). Catalysed by monoamine oxidase: CYPRO_0842.
- L-Normetanephrine => 3-Methoxy-4-hydroxyphenylglycolaldehyde. L-Normetanephrine + H2O + Oxygen <=> 3-Methoxy-4-hydroxyphenylglycolaldehyde + Ammonia + Hydrogen peroxide (R04893, EC 1.4.3.4). Catalysed by monoamine oxidase: CYPRO_0842.
- L-Adrenaline => 3,4-Dihydroxymandelaldehyde. L-Adrenaline + H2O + Oxygen <=> 3,4-Dihydroxymandelaldehyde + Methylamine + Hydrogen peroxide (R02919, EC 1.4.3.4). Catalysed by monoamine oxidase: CYPRO_0842.
- L-Metanephrine => 3-Methoxy-4-hydroxyphenylglycolaldehyde. L-Metanephrine + H2O + Oxygen <=> 3-Methoxy-4-hydroxyphenylglycolaldehyde + Hydrogen peroxide + Methylamine (R04894, EC 1.4.3.4). Catalysed by monoamine oxidase: CYPRO_0842.
- 3,4-Dihydroxyphenylethyleneglycol <=> 3,4-Dihydroxymandelaldehyde. 3,4-Dihydroxyphenylethyleneglycol + NAD+ <=> 3,4-Dihydroxymandelaldehyde + NADH + H+ (R04880, EC 1.1.1.1). Catalysed by acetaldehyde dehydrogenase / alcohol dehydrogenase: CYPRO_2004.
